UMP biosynthesis via salvage pathway in Parasphingorhabdus halotolerans

Class: Pyrimidine metabolism. Proteins placed by automatic annotation (unreviewed entries).

Other members. Genes: udk (HF685_05135, A0A6H2DJ85)
